5-phospho-alpha-D-ribose 1-diphosphate biosynthesis in Tistlia consotensis USBA 355

Class: Metabolic intermediate biosynthesis. Proteins placed by automatic annotation (unreviewed entries).

Sub-pathway: 5-phospho-alpha-D-ribose 1-diphosphate from D-ribose 5-phosphate (route I)
Step 1 of 1: ribose-phosphate diphosphokinase (EC 2.7.6.1). Genes: prs (SAMN05428998_11690, A0A1Y6C6U9)
  D-ribose 5-phosphate + ATP = 5-phospho-alpha-D-ribose 1-diphosphate + AMP + H(+) [RHEA:15609]
